Gut microbiome atlas model msp_1855: Reactions with no subsystem (part 2 of 2)
Organism: unclassified Clostridiales 2 (metagenomic species pangenome msp_1855)
316 reactions.

reaction | equation | compartment | EC | gene rule | PMID
rxn10410: glycerol-3-phosphate O-acyltransferase | Glycerol-3-phosphate + 0.1 Palmitoyl-CoA + 0.03 strcoa + 0.03 Myristoyl-CoA + 0.07 Iso-C17:0 CoA + 0.17 Anteiso-C17:0 CoA + 0.01 Iso-C14:0 CoA + 0.2 Iso-C15:0 CoA + 0.34 Anteiso-C15:0 CoA + 0.05 Iso-C16:0 CoA ⇌ CoA + 0.01 1ag3p_BS | cytosol | 2.3.1.15 | - | -
rxn10207: isotetradecanoyl-glycerol-3-phosphate O-acyltransferase | Glycerol-3-phosphate + fa1coa → CoA + 1-isotetradecanoyl-sn-glycerol 3-phosphate | cytosol | 2.3.1.15 | - | -
rxn10216: isotetradecanoyl-1-acylglycerol-3-phosphate O-acyltransferase | fa1coa + 1-isotetradecanoyl-sn-glycerol 3-phosphate → CoA + 1,2-diisotetradecanoyl-sn-glycerol 3-phosphate | cytosol | 2.3.1.51 | - | -
rxn05248: FACOAL150(anteiso) | ATP + CoA + H+ + fa4 → PPi + AMP + fa4coa | cytosol | 6.2.1.3 | - | -
rxn10209: anteisopentadecanoyl-glycerol-3-phosphate O-acyltransferase | Glycerol-3-phosphate + fa4coa → CoA + 1-anteisopentadecanoyl-sn-glycerol 3-phosphate | cytosol | 2.3.1.15 | - | -
rxn10218: anteisopentadecanoyl-1-acylglycerol-3-phosphate O-acyltransferase | fa4coa + 1-anteisopentadecanoyl-sn-glycerol 3-phosphate → CoA + 1,2-dianteisopentadecanoyl-sn-glycerol 3-phosphate | cytosol | 2.3.1.51 | - | -
rxn05249: FACOAL150(ISO) | ATP + CoA + H+ + fa3 → PPi + AMP + fa3coa | cytosol | 6.2.1.3 | - | -
rxn10208: isopentadecanoyl-glycerol-3-phosphate O-acyltransferase | Glycerol-3-phosphate + fa3coa → CoA + 1-isopentadecanoyl-sn-glycerol 3-phosphate | cytosol | 2.3.1.15 | - | -
rxn10217: isopentadecanoyl-1-acylglycerol-3-phosphate O-acyltransferase | fa3coa + 1-isopentadecanoyl-sn-glycerol 3-phosphate → CoA + 1,2-diisopentadecanoyl-sn-glycerol 3-phosphate | cytosol | 2.3.1.51 | - | -
rxn05250: FACOAL160(ISO) | ATP + CoA + H+ + fa6 → PPi + AMP + fa6coa | cytosol | 6.2.1.3 | - | -
rxn10210: isohexadecanoyl-glycerol-3-phosphate O-acyltransferase | Glycerol-3-phosphate + fa6coa → CoA + 1-isohexadecanoyl-sn-glycerol 3-phosphate | cytosol | 2.3.1.15 | - | -
rxn10219: isohexadecanoyl-1-acylglycerol-3-phosphate O-acyltransferase | fa6coa + 1-isohexadecanoyl-sn-glycerol 3-phosphate → CoA + 1,2-diisohexadecanoyl-sn-glycerol 3-phosphate | cytosol | 2.3.1.51 | - | -
rxn05251: FACOAL170(anteiso) | ATP + CoA + H+ + fa12 → PPi + AMP + fa12coa | cytosol | 6.2.1.3 | - | -
rxn10206: anteisoheptadecanoyl-glycerol-3-phosphate O-acyltransferase | Glycerol-3-phosphate + fa12coa → CoA + 1-anteisoheptadecanoyl-sn-glycerol 3-phosphate | cytosol | 2.3.1.15 | - | -
rxn10215: anteisoheptadecanoyl-1-acylglycerol-3-phosphate O-acyltransferase | fa12coa + 1-anteisoheptadecanoyl-sn-glycerol 3-phosphate → CoA + 1,2-dianteisoheptadecanoyl-sn-glycerol 3-phosphate | cytosol | 2.3.1.51 | - | -
rxn05252: FACOAL170(ISO) | ATP + CoA + H+ + fa11 → PPi + AMP + fa11coa | cytosol | 6.2.1.3 | - | -
rxn10205: isoheptadecanoyl-glycerol-3-phosphate O-acyltransferase | Glycerol-3-phosphate + fa11coa → CoA + 1-isoheptadecanoyl-sn-glycerol 3-phosphate | cytosol | 2.3.1.15 | - | -
rxn10214: isoheptadecanoyl-1-acylglycerol-3-phosphate O-acyltransferase | fa11coa + 1-isoheptadecanoyl-sn-glycerol 3-phosphate → CoA + 1,2-diisoheptadecanoyl-sn-glycerol 3-phosphate | cytosol | 2.3.1.51 | - | -
rxn05733: cysteine synthase (Thiosulfate) | H2S2O3 + O-Acetyl-L-serine + trdrd → Acetate + Sulfite + L-Cysteine + trdox | cytosol | 4.2.99.8, 2.5.1.47, 2.5.1.49 | - | -
rxn05778 | NADH + NH3 + 2-Oxo acid → H2O + NAD + alpha-Amino acid | cytosol | 1.4.1.1, 1.4.1.2, 1.4.1.3, 1.4.1.4, 1.4.1.5, 1.4.1.7, 1.4.1.8, 1.4.1.9, 1.4.1.10, 1.4.1.12, 1.4.1.15, 1.4.1.19, 1.4.1.20 | - | -
rxn05779 | NADPH + NH3 + 2-Oxo acid → H2O + NADP + alpha-Amino acid | cytosol | 1.4.1.1, 1.4.1.2, 1.4.1.3, 1.4.1.4, 1.4.1.5, 1.4.1.7, 1.4.1.8, 1.4.1.9, 1.4.1.10, 1.4.1.12, 1.4.1.15, 1.4.1.19, 1.4.1.20 | - | -
rxn05872: Secondary_alcohol:NAD+ oxidoreductase | NADH + H+ + Ketone → NAD + Secondary alcohol | cytosol | 1.1.1.1 | - | -
rxn05994: acyl-[acyl-carrier-protein]:NAD+ oxidoreductase | NADH + H+ + trans-2,3-Dehydroacyl-[acyl-carrier protein] → NAD + Acyl-[acyl-carrier protein] | cytosol | 1.3.1.9 | - | -
rxn05995: Acyl-[acyl-carrier protein]:NADP+ oxidoreductase (A-specific) | NADPH + H+ + trans-2,3-Dehydroacyl-[acyl-carrier protein] → NADP + Acyl-[acyl-carrier protein] | cytosol | 1.3.1.10, 1.3.1.39 | - | -
rxn06285 | S-Adenosyl-L-methionine + DNA adenine → S-Adenosyl-homocysteine + H+ + DNA 6-methylaminopurine | cytosol | 2.1.1.72 | - | -
rxn06394 | H2O + GM3 → Neu5Ac + LacCer | cytosol | 3.2.1.18 | - | -
rxn06453: UDP-alpha-D-glucose:glycogenin alpha-D-glucosyltransferase | UDP-glucose + Glycogenin ⇌ UDP + alpha-D-Glucosylglycogenin | cytosol | 2.4.1.186 | - | -
rxn06459: 5,10-Methylenetetrahydrofolate:tRNA-UpsiC | 5-10-Methylenetetrahydrofolate + FADH2 + tRNA UpsiC → FAD + Tetrahydrofolate + tRNA TpsiC | cytosol | 2.1.1.74 | - | -
rxn06485: tRNA-guanine:queuine tRNA-ribosyltransferase | Base Q + tRNA guanine → H+ + Guanine + tRNA queuine | cytosol | 2.4.2.29 | - | -
rxn06522: Monocarboxylic acid amide amidohydrolase | H2O + Monocarboxylic acid amide → NH3 + Carboxylic acid | cytosol | 3.5.1.4 | - | -
rxn06581: GDP-L-fucose:beta-D-galactosyl-R 2-fucosyltransferase | GDP-L-fucose + beta-D-Galactosyl-R ⇌ GDP + alpha-L-Fucosyl-1,2-beta-D-galactosyl-R | cytosol | 2.4.1.69 | - | -
rxn06584: S-(2-Hydroxyacyl)glutathione hydrolase | H2O + S-(2-Hydroxyacyl)glutathione → GSH + 2-Hydroxy carboxylate | cytosol | 3.1.2.6 | - | -
rxn08171: arsenate reductase | 2 GSH + 2 H+ + Arsenate ⇌ H2O + Oxidized glutathione + Arsenite | cytosol | 1.20.4.1 | - | -
rxn06648: 2'-Deoxyribonucleoside triphosphate:oxydized-thioredoxin | Ribonucleoside triphosphate + trdrd → H2O + 2'-Deoxyribonucleoside triphosphate + trdox | cytosol | 1.17.4.2 | - | -
rxn06709: UDP-N-acetyl-D-glucosamine:N-acetyl-D-glucosaminyl diphosphodolichol | UDP-N-acetylglucosamine + N-Acetyl-D-glucosaminyldiphosphodolichol ⇌ UDP + Chitobiosyldiphosphodolichol | cytosol | 2.4.1.141 | - | -
rxn06752 | H2O + GM2 → Neu5Ac + GA2 | cytosol | 3.2.1.18 | - | -
rxn02495: beta-D-Galactosyl-1,4-beta-D-glucosylceramide | H2O + GA2 → N-Acetyl-D-chondrosamine + LacCer | cytosol | 3.2.1.52 | - | -
rxn06760 | H2O + GD1a → Neu5Ac + GM1 | cytosol | 3.2.1.18 | - | -
rxn06768: Formate acetyltransferase-glycine | S-Adenosyl-L-methionine + Dihydroflavodoxin + [Formate C-acetyltransferase]-glycine ⇌ L-Methionine + 5'-Deoxyadenosine + Flavodoxin semiquinone + [Formate C-acetyltransferase]-glycin-2-yl radical | cytosol | 1.97.1.4 | - | -
rxn06823: Cyanoglycoside glucohydrolase | H2O + Cyanoglycoside → D-Glucose + Cyanohydrin | cytosol | 3.2.1.21 | - | -
rxn08129: Amylomaltase (maltohexaose) | Maltose + Maltohexaose ⇌ D-Glucose + Maltoheptaose | cytosol | 2.4.1.25 | - | -
rxn09502: Glucokinase | ATP + D-Glucose → ADP + beta-D-Glucose 6-phosphate | cytosol | 2.7.1.2 | - | -
rxn09978: beta-glucosidase (methyl-alpha-D-glucoside) | H2O + alpha-Methyl-D-glucoside ⇌ D-Glucose + Methanol | cytosol | 3.2.1.21 | - | -
rxn09979: beta-glucosidase | H2O + beta-Methylglucoside ⇌ D-Glucose + Methanol | cytosol | 3.2.1.21 | - | -
rxn06196: Protein-L-glutamate-O4-methyl-ester acylhydrolase | H2O + Protein glutamate methyl ester ⇌ H+ + Methanol + Protein glutamate | cytosol | 3.1.1.61 | - | -
rxn06195: S-Adenosyl-L-methionine:protein-L-glutamate O-methyltransferase | S-Adenosyl-L-methionine + Protein glutamate → S-Adenosyl-homocysteine + Protein glutamate methyl ester | cytosol | 2.1.1.80 | - | -
rxn06889 | cis-3-Chloro-2-propene-1-ol → 2 H+ + cis-3-Chloroallyl aldehyde | cytosol | 1.1.1.1 | - | -
rxn06947: Formyl-L-methionyl peptide amidohydrolase | H2O + Formyl-L-methionyl peptide ⇌ Formate + H+ + Methionyl peptide | cytosol | 3.5.1.88 | - | -
rxn06958: rubredoxin:superoxide oxidoreductase | 2 H+ + O2- + Reduced rubredoxin ⇌ H2O2 + Oxidized rubredoxin | cytosol | 1.15.1.2 | - | -
rxn07056 | H2O + Amide → NH3 + Carboxylic acid | cytosol | 3.5.1.1, 3.5.1.2, 3.5.1.3, 3.5.1.4, 3.5.1.5, 3.5.1.6, 3.5.1.12, 3.5.1.19, 3.5.1.20, 3.5.1.29, 3.5.1.30, 3.5.1.35, 3.5.1.38, 3.5.1.42, 3.5.1.43, 3.5.1.44 | - | -
rxn07581: protein N6-(octanoyl)lysine:sulfur sulfurtransferase | 2 S-Adenosyl-L-methionine + 2 H2S + Protein N6-(octanoyl)lysine → 2 L-Methionine + 2 5'-Deoxyadenosine + Protein N6-(lipoyl)lysine | cytosol | 2.8.1.8 | - | -
rxn07846 | 2 GTP ⇌ 2 PPi + cdiGMP | cytosol | 4.6.1.- | - | -
rxn07987: 3-oxoacyl-[acyl-carrier-protein] reductase (n-C12:1) | NADPH + H+ + 3-oxo-cis-dodec-5-enoyl-[acyl-carrier protein] → NADP + (R)-3-hydroxy-cis-dodec-5-enoyl-[acyl-carrier protein] | cytosol | 1.1.1.100 | - | -
rxn07989: 3-oxoacyl-[acyl-carrier-protein] reductase (n-C14:1) | NADPH + H+ + 3-oxo-cis-myristol-7-eoyl-[acyl-carrier protein] → NADP + (R)-3-hydroxy-cis-myristol-7-eoyl-[acyl-carrier protein] | cytosol | 1.1.1.100 | - | -
rxn07991: 3-oxoacyl-[acyl-carrier-protein] reductase (n-C16:1) | NADPH + H+ + 3-oxo-cis-palm-9-eoyl-[acyl-carrier protein] → NADP + (R)-3-hydroxy-cis-palm-9-eoyl-[acyl-carrier protein] | cytosol | 1.1.1.100 | - | -
rxn07992: 3-oxoacyl-[acyl-carrier-protein] reductase (n-C18:0) | NADPH + H+ + 3-Oxooctadecanoyl-[acyl-carrier protein] → NADP + R-3-Hydroxyoctadecanoyl-acyl-carrierprotein- | cytosol | 1.1.1.100 | - | -
rxn07993: 3-oxoacyl-[acyl-carrier-protein] reductase (n-C18:1) | NADPH + H+ + 3-oxo-cis-vacc-11-enoyl-[acyl-carrier protein] → NADP + (R)-3-hydroxy-cis-vacc-11-enoyl-[acyl-carrier protein] | cytosol | 1.1.1.100 | - | -
rxn07994: 3-oxoacyl-[acyl-carrier-protein] reductase (n-C4:0) | NADPH + H+ + Acetoacetyl-ACP → NADP + (R)-3-Hydroxyacyl-[acyl-carrier protein] | cytosol | 1.1.1.100 | - | -
rxn08294: diacylglycerol kinase (n-C12:0) | ATP + 1,2-Diacyl-sn-glycerol didodecanoyl → ADP + 1,2-didodecanoyl-sn-glycerol 3-phosphate | cytosol | 2.7.1.107 | - | -
rxn08295: diacylglycerol kinase (n-C14:0) | ATP + 1,2-Diacyl-sn-glycerol ditetradecanoyl → ADP + 1,2-ditetradecanoyl-sn-glycerol 3-phosphate | cytosol | 2.7.1.107 | - | -
rxn08296: diacylglycerol kinase (n-C14:1) | ATP + 1,2-Diacyl-sn-glycerol ditetradec-7-enoyl → ADP + 1,2-ditetradec-7-enoyl-sn-glycerol 3-phosphate | cytosol | 2.7.1.107 | - | -
rxn08297: diacylglycerol kinase (n-C16:0) | ATP + 1,2-Diacyl-sn-glycerol dihexadecanoyl → ADP + 1,2-dihexadecanoyl-sn-glycerol 3-phosphate | cytosol | 2.7.1.107 | - | -
rxn08298: diacylglycerol kinase (n-C16:1) | ATP + 1,2-Diacyl-sn-glycerol dihexadec-9-enoyl → ADP + 1,2-dihexadec-9-enoyl-sn-glycerol 3-phosphate | cytosol | 2.7.1.107 | - | -
rxn08299: diacylglycerol kinase (n-C18:0) | ATP + 1,2-Diacyl-sn-glycerol dioctadecanoyl → ADP + 1,2-dioctadecanoyl-sn-glycerol 3-phosphate | cytosol | 2.7.1.107 | - | -
rxn08300: diacylglycerol kinase (n-C18:1) | ATP + 1,2-Diacyl-sn-glycerol dioctadec-11-enoyl → ADP + 1,2-dioctadec-11-enoyl-sn-glycerol 3-phosphate | cytosol | 2.7.1.107 | - | -
rxn08386: enoyl-[acyl-carrier-protein] reductase (NADH) (n-C12:1) | NADH + H+ + trans-3-cis-5-dodecenoyl-[acyl-carrier protein] → NAD + cis-dodec-5-enoyl-[acyl-carrier protein] | cytosol | 1.3.1.9 | - | -
rxn08387: enoyl-[acyl-carrier-protein] reductase (NADPH) (n-C12:1) | NADPH + H+ + trans-3-cis-5-dodecenoyl-[acyl-carrier protein] → NADP + cis-dodec-5-enoyl-[acyl-carrier protein] | cytosol | 1.3.1.10 | - | -
rxn08390: enoyl-[acyl-carrier-protein] reductase (NADH) (n-C14:1) | NADH + H+ + trans-3-cis-7-myristoleoyl-[acyl-carrier protein] → NAD + Tetradecenoyl-ACP | cytosol | 1.3.1.9 | - | -
rxn08435: fatty-acyl-ACP hydrolase | H2O + Tetradecenoyl-ACP → H+ + ACP + tetradecenoate | cytosol | 3.1.2.14 | - | -
rxn08451: fatty-acid-CoA ligase (tetradecenoate transport via vectoral Co-A coupling) | ATP + CoA + H+ + tetradecenoate → PPi + AMP + Tetradecenoyl-CoA | cytosol | 6.2.1.3 | - | -
rxn08391: enoyl-[acyl-carrier-protein] reductase (NADPH) (n-C14:1) | NADPH + H+ + trans-3-cis-7-myristoleoyl-[acyl-carrier protein] → NADP + Tetradecenoyl-ACP | cytosol | 1.3.1.10 | - | -
rxn08394: enoyl-[acyl-carrier-protein] reductase (NADH) (n-C16:1) | NADH + H+ + trans-3-cis-9-palmitoleoyl-[acyl-carrier protein] → NAD + Hexadecenoyl-ACP | cytosol | 1.3.1.9 | - | -
rxn08087: 1-hexadec-7-enoyl-sn-glycerol 3-phosphate O-acyltransferase (n-C16:1) | Hexadecenoyl-ACP + 1-hexadec-9-enoyl-sn-glycerol 3-phosphate → ACP + 1,2-dihexadec-9-enoyl-sn-glycerol 3-phosphate | cytosol | 2.3.1.51 | - | -
rxn08437: fatty-acyl-ACP hydrolase | H2O + Hexadecenoyl-ACP → H+ + ACP + hexadecenoate | cytosol | 3.1.2.14 | - | -
rxn08453: fatty-acid-CoA ligase (hexadecenoate transport via vectoral Co-A coupling) | ATP + CoA + H+ + hexadecenoate → PPi + AMP + Hexadecenoyl-CoA | cytosol | 6.2.1.3 | - | -
rxn08550: glycerol-3-phosphate acyltransferase (C16:1) | Glycerol-3-phosphate + Hexadecenoyl-ACP → ACP + 1-hexadec-9-enoyl-sn-glycerol 3-phosphate | cytosol | 2.3.1.15 | - | -
rxn08395: enoyl-[acyl-carrier-protein] reductase (NADPH) (n-C16:1) | NADPH + H+ + trans-3-cis-9-palmitoleoyl-[acyl-carrier protein] → NADP + Hexadecenoyl-ACP | cytosol | 1.3.1.10 | - | -
rxn08396: enoyl-[acyl-carrier-protein] reductase (NADH) (n-C18:0) | NADH + H+ + trans-octadec-2-enoyl-[acyl-carrier protein] → NAD + Octadecanoyl-ACP | cytosol | 1.3.1.9 | - | -
rxn08088: 1-octadecanoyl-sn-glycerol 3-phosphate O-acyltransferase (n-C18:0) | Octadecanoyl-ACP + 1-octadecanoyl-sn-glycerol 3-phosphate → ACP + 1,2-dioctadecanoyl-sn-glycerol 3-phosphate | cytosol | 2.3.1.51 | - | -
rxn08551: glycerol-3-phosphate acyltransferase (C18:0) | Glycerol-3-phosphate + Octadecanoyl-ACP → ACP + 1-octadecanoyl-sn-glycerol 3-phosphate | cytosol | 2.3.1.15 | - | -
rxn10213: stearoyl-1-acylglycerol-3-phosphate O-acyltransferase | strcoa + 1-octadecanoyl-sn-glycerol 3-phosphate → CoA + 1,2-dioctadecanoyl-sn-glycerol 3-phosphate | cytosol | 2.3.1.51 | - | -
rxn08397: enoyl-[acyl-carrier-protein] reductase (NADPH) (n-C18:0) | NADPH + H+ + trans-octadec-2-enoyl-[acyl-carrier protein] → NADP + Octadecanoyl-ACP | cytosol | 1.3.1.10 | - | -
rxn08398: enoyl-[acyl-carrier-protein] reductase (NADH) (n-C18:1) | NADH + H+ + trans-3-cis-11-vacceoyl-[acyl-carrier protein] → NAD + Octadecenoyl-ACP | cytosol | 1.3.1.9 | - | -
rxn09455: fatty-acyl-ACP hydrolase | H2O + Octadecenoyl-ACP → H+ + ACP + octadecenoate | cytosol | 3.1.2.14 | - | -
rxn08455: fatty-acid-CoA ligase (octadecenoate transport via vectoral Co-A coupling) | ATP + CoA + H+ + octadecenoate → PPi + AMP + Octadecenoyl-CoA | cytosol | 6.2.1.3 | - | -
rxn08399: enoyl-[acyl-carrier-protein] reductase (NADPH) (n-C18:1) | NADPH + H+ + trans-3-cis-11-vacceoyl-[acyl-carrier protein] → NADP + Octadecenoyl-ACP | cytosol | 1.3.1.10 | - | -
rxn08448: fatty-acid-CoA ligase (decanoate transport via vectoral Co-A coupling) | ATP + CoA + H+ + Decanoate → PPi + AMP + Decanoyl-CoA | cytosol | 6.2.1.3 | - | -
rxn08449: fatty-acid-CoA ligase (dodecanoate transport via vectoral Co-A coupling) | ATP + CoA + H+ + ddca → PPi + AMP + Lauroyl-CoA | cytosol | 6.2.1.3 | - | -
rxn08454: fatty-acid-CoA ligase (octadecanoate transport via vectoral Co-A coupling) | ATP + CoA + H+ + ocdca → PPi + AMP + strcoa | cytosol | 6.2.1.3 | - | -
rxn08456: fatty-acid-CoA ligase (hexanoate transport via vectoral Co-A coupling) | ATP + CoA + H+ + Hexanoate → PPi + AMP + Hexanoyl-CoA | cytosol | 6.2.1.3 | - | -
rxn08457: fatty-acid-CoA ligase (octanoate transport via vectoral Co-A coupling) | ATP + CoA + H+ + octanoate → PPi + AMP + Octanoyl-CoA | cytosol | 6.2.1.3 | - | -
rxn08546: glycerol-3-phosphate acyltransferase (C12:0) | Glycerol-3-phosphate + Dodecanoyl-ACP → ACP + 1-dodecanoyl-sn-glycerol 3-phosphate | cytosol | 2.3.1.15 | - | -
rxn08083: 1-tetradecanoyl-sn-glycerol 3-phosphate O-acyltransferase (n-C12:0) | Dodecanoyl-ACP + 1-dodecanoyl-sn-glycerol 3-phosphate → ACP + 1,2-didodecanoyl-sn-glycerol 3-phosphate | cytosol | 2.3.1.51 | - | -
rxn08547: glycerol-3-phosphate acyltransferase (C14:0) | Glycerol-3-phosphate + Myristoyl-ACP → ACP + 1-tetradecanoyl-sn-glycerol 3-phosphate | cytosol | 2.3.1.15 | - | -
rxn08084: 1-tetradecanoyl-sn-glycerol 3-phosphate O-acyltransferase (n-C14:0) | Myristoyl-ACP + 1-tetradecanoyl-sn-glycerol 3-phosphate → ACP + 1,2-ditetradecanoyl-sn-glycerol 3-phosphate | cytosol | 2.3.1.51 | - | -
rxn10212: myristoyl-1-acylglycerol-3-phosphate O-acyltransferase | Myristoyl-CoA + 1-tetradecanoyl-sn-glycerol 3-phosphate → CoA + 1,2-ditetradecanoyl-sn-glycerol 3-phosphate | cytosol | 2.3.1.51 | - | -
rxn08549: glycerol-3-phosphate acyltransferase (C16:0) | Glycerol-3-phosphate + Palmitoyl-ACP → ACP + 1-hexadecanoyl-sn-glycerol 3-phosphate | cytosol | 2.3.1.15 | - | -
rxn08086: 1-hexadecanoyl-sn-glycerol 3-phosphate O-acyltransferase (n-C16:0) | Palmitoyl-ACP + 1-hexadecanoyl-sn-glycerol 3-phosphate → ACP + 1,2-dihexadecanoyl-sn-glycerol 3-phosphate | cytosol | 2.3.1.51 | - | -
rxn10211: palmitoyl-1-acylglycerol-3-phosphate O-acyltransferase | Palmitoyl-CoA + 1-hexadecanoyl-sn-glycerol 3-phosphate → CoA + 1,2-dihexadecanoyl-sn-glycerol 3-phosphate | cytosol | 2.3.1.51 | - | -
rxn08857: Lysyl-tRNA synthetase | ATP + L-Lysine + H+ + tRNA(Lys) → PPi + AMP + L-Lysine-tRNA (Lys) | cytosol | 6.1.1.6 | - | -
rxn08926: murein L,D-carboxypeptidase (murein5px4p) (periplasm) | H2O + two disacharide linked murein units, pentapeptide crosslinked tetrapeptide (A2pm->D-ala) (middle of chain) ⇌ Ala-Ala + two disacharide linked murein units, tripeptide crosslinked tetrapeptide (A2pm->D-ala) (middle of chain) | cytosol | 3.4.17.13 | - | -
rxn08928: murein L,D-carboxypeptidase (murein5p5p) (periplasm) | H2O + two linked disacharide pentapeptide murein units (uncrosslinked, middle of chain) ⇌ Ala-Ala + two linked disacharide pentapeptide and tripeptide murein units (uncrosslinked, middle of chain) | cytosol | 3.4.17.13 | - | -
rxn08930: murein L,D-carboxypeptidase (murein5px3p) (periplasm) | H2O + two disacharide linked murein units, pentapeptide corsslinked tripeptide (A2pm->A2pm) (middle of chain) ⇌ Ala-Ala + two disacharide linked murein units, tripeptide crosslinked tripeptide (A2pm->A2pm) (middle of chain) | cytosol | 3.4.17.13 | - | -
rxn09010: 5'-nucleotidase (dIMP) | H2O + dIMP → Phosphate + H+ + Deoxyinosine | cytosol | 3.1.3.5 | - | -
rxn09016: Nucleoside triphosphate tripolyhydrolase | H2O + GTP → H+ + Guanosine + Triphosphate | cytosol | 3.1.5.1 | - | -
rxn09341: UDP-N-acetyl-D-glucosamine pyrophosphohydrolase (periplasm) | H2O + UDP-N-acetylglucosamine → UMP + N-Acetyl-D-glucosamine1-phosphate | cytosol | 3.6.1.45 | - | -
rxn09348: UDPgalactose pyrophosphohydrolase | H2O + UDP-galactose → UMP + D-Galactose 1-phosphate | cytosol | 3.6.1.45 | - | -
rxn09355: UDP-D-glucuronate pyrophosphohydrolase (periplasm) | H2O + UDPglucuronate → UMP + D-Glucuronate 1-phosphate | cytosol | 3.6.1.45 | - | -
rxn09395: L-sorbitol dehydrogenase (L-sorbose-producing) | NADH + H+ + L-Sorbose → NAD + D-Gulitol | cytosol | 1.1.1.14 | - | -
rxn09399: 1,4-alpha-glucan branching enzyme | Amylose ⇌ Glycogen | cytosol | 2.4.1.18 | - | -
rxn05740: cpd00155 phosphorylase | Phosphate + H+ + Glycogen ⇌ Glucose-1-phosphate + glycogen(n-1) | cytosol | 2.4.1.1 | - | -
rxn10363: glycogen phosphorylase | Phosphate + H+ + branching glycogen ⇌ Glucose-1-phosphate + glycogen(n-1)branch | cytosol | 2.4.1.1 | - | -
rxn09398: glycogen synthase (UDPGlc) | UDP-glucose + glycogen(n-1) ⇌ UDP + Glycogen | cytosol | 2.4.1.11 | - | -
rxn08605: 1,4-alpha-glucan branching enzyme (glycogen -> bglycogen) | Glycogen ⇌ branching glycogen | cytosol | 2.4.1.18 | - | -
rxn09445: fatty-acid--CoA ligase (n-C26:0), peroxisomal | ATP + CoA + H+ + hexacosanoate → PPi + AMP + Hexacosanoyl-CoA | cytosol | 6.2.1.3 | - | -
rxn09446: fatty-acid--CoA ligase (n-C24:0), peroxisomal | ATP + CoA + H+ + tetracosanoate → PPi + AMP + Lignoceroyl-CoA | cytosol | 6.2.1.3 | - | -
rxn09454: fatty-acyl-ACP hydrolase | H2O + Octadecynoyl-ACP → H+ + ACP + octadecynoate | cytosol | 3.1.2.14 | - | -
rxn09447: fatty-acid--CoA ligase (octadecynoate) | ATP + CoA + H+ + octadecynoate → PPi + AMP + Octadecynoyl-CoA | cytosol | 6.2.1.3 | - | -
rxn09633: 4-amino-5-hydroxymethyl-2-methylpyrimidine synthetase | AIR → Phosphate + Glycolaldehyde + Toxopyrimidine | cytosol | - | - | -
rxn09952: alpha-amylase | Starch ⇌ Dextrin | cytosol | 3.2.1.1 | - | -
rxn09988: alpha-N-arabinofuranosidase | 2 H2O + Arabinan ⇌ 3 L-Arabinose | cytosol | 3.2.1.55 | - | -
rxn10019: fatty-acid--CoA ligase (Iso-C16:1) | ATP + CoA + Fatty acid (Iso-C16:1) → PPi + AMP + Iso-C16:1 CoA | cytosol | 6.2.1.3 | - | -
rxn10020: fatty-acid--CoA ligase (anteiso-C17:1) | ATP + CoA + Fatty acid (Anteiso-C17:1) → PPi + AMP + Anteiso-C17:1 CoA | cytosol | 6.2.1.3 | - | -
rxn10021: fatty-acid--CoA ligase (Iso-C17:1) | ATP + CoA + Fatty acid (Iso-C17:1) → PPi + AMP + Iso-C17:1 CoA | cytosol | 6.2.1.3 | - | -
rxn10054: dCMP deaminase (CMP) | H2O + CMP + H+ → NH3 + UMP | cytosol | 3.5.4.12 | - | -
rxn10060: NAD kinase (dTTP) | NAD + TTP → NADP + dTDP | cytosol | 2.7.1.23 | - | -
rxn10107: Phosphatidylglycerol phosphate phosphatase (Ecoli) | H2O + Phosphatidylglycerophosphate → Phosphate + H+ + Phospatidylglycerol (Ecoli) | cytosol | 3.1.3.27 | - | -
rxn10192: CDP-glycerol:poly(glycerophosphate) glycerophosphotransferase | 45 CDPglycerol + N-Acetyl-beta-D-mannosaminyl-1,4-N-acetyl-D- glucosaminyldiphosphoundecaprenol → 45 CMP + Prenol-45n teichoic acid | cytosol | 2.7.8.12 | - | -
rxn10194: Teichoic acid (unsubstituted) export | Prenol-45n teichoic acid + Peptidoglycan polymer (n-1 subunits) → Undecaprenylphosphate + glycerol teichoic acid (n=45), linked, unsubstituted | cytosol | 3.6.3.40 | - | -
rxn10196: Teichoic acid (D-alanine substituted) export | Prenol-45n teichoic acid-alanine substituted + Peptidoglycan polymer (n-1 subunits) → Undecaprenylphosphate + glycerol teichoic acid (n=45), linked, D-ala substituted | cytosol | 3.6.3.40 | - | -
rxn10202: palmitoyl-glycerol-3-phosphate O-acyltransferase | Glycerol-3-phosphate + Palmitoyl-CoA → CoA + 1-hexadecanoyl-sn-glycerol 3-phosphate | cytosol | 2.3.1.15 | - | -
rxn10203: myristoyl-glycerol-3-phosphate O-acyltransferase | Glycerol-3-phosphate + Myristoyl-CoA → CoA + 1-tetradecanoyl-sn-glycerol 3-phosphate | cytosol | 2.3.1.15 | - | -
rxn10253: isoheptadecanoyl-Diacylglycerol kinase | ATP + 1,2-Diisoheptadecanoyl-sn-glycerol → ADP + 1,2-diisoheptadecanoyl-sn-glycerol 3-phosphate | cytosol | 2.7.1.107 | - | -
rxn10254: anteisoheptadecanoyl-Diacylglycerol kinase | ATP + 1,2-Dianteisoheptadecanoyl-sn-glycerol → ADP + 1,2-dianteisoheptadecanoyl-sn-glycerol 3-phosphate | cytosol | 2.7.1.107 | - | -
rxn10255: isotetradecanoyl-Diacylglycerol kinase | ATP + 1,2-Diisotetradecanoyl-sn-glycerol → ADP + 1,2-diisotetradecanoyl-sn-glycerol 3-phosphate | cytosol | 2.7.1.107 | - | -
rxn10256: isopentadecanoyl-Diacylglycerol kinase | ATP + 1,2-Diisopentadecanoyl-sn-glycerol → ADP + 1,2-diisopentadecanoyl-sn-glycerol 3-phosphate | cytosol | 2.7.1.107 | - | -
rxn10257: anteisopentadecanoyl-Diacylglycerol kinase | ATP + 1,2-Dianteisopentadecanoyl-sn-glycerol → ADP + 1,2-dianteisopentadecanoyl-sn-glycerol 3-phosphate | cytosol | 2.7.1.107 | - | -
rxn10258: isohexadecanoyl-Diacylglycerol kinase | ATP + 1,2-Diisohexadecanoyl-sn-glycerol → ADP + 1,2-diisohexadecanoyl-sn-glycerol 3-phosphate | cytosol | 2.7.1.107 | - | -
rxn10289: palmitoyl-lipoteichoic acid synthesis (n=24), linked, unsubstituted | 24 CDPglycerol + Diglucosyl-1,2 dipalmitoylglycerol → 24 CMP + Palmitoyllipoteichoic acid (n=24), linked, unsubstituted | cytosol | 2.7.8.12 | - | -
rxn10290: myristoyl-lipoteichoic acid synthesis (n=24), linked, unsubstituted | 24 CDPglycerol + Diglucosyl-1,2 dimyristoylglycerol → 24 CMP + Myristoyllipoteichoic acid (n=24), linked, unsubstituted | cytosol | 2.7.8.12 | - | -
rxn10291: stearoyl-lipoteichoic acid synthesis (n=24), linked, unsubstituted | 24 CDPglycerol + Diglucosyl-1,2 distearoylglycerol → 24 CMP + Stearoyllipoteichoic acid (n=24), linked, unsubstituted | cytosol | 2.7.8.12 | - | -
rxn10292: isoheptadecanoyl-lipoteichoic acid synthesis (n=24), linked, unsubstituted | 24 CDPglycerol + Diglucosyl-1,2 diisoheptadecanoylglycerol → 24 CMP + Isoheptadecanoyllipoteichoic acid (n=24), linked, unsubstituted | cytosol | 2.7.8.12 | - | -
rxn10293: anteisoheptadecanoyl-lipoteichoic acid synthesis (n=24), linked, unsubstituted | 24 CDPglycerol + Diglucosyl-1,2 dianteisoheptadecanoylglycerol → 24 CMP + Anteisoheptadecanoyllipoteichoic acid (n=24), linked, unsubstituted | cytosol | 2.7.8.12 | - | -
rxn10294: isotetradecanoyl-lipoteichoic acid synthesis (n=24), linked, unsubstituted | 24 CDPglycerol + Diglucosyl-1,2 diisotetradecanoylglycerol → 24 CMP + Isotetradecanoyllipoteichoic acid (n=24), linked, unsubstituted | cytosol | 2.7.8.12 | - | -
rxn10295: isopentadecanoyl-lipoteichoic acid synthesis (n=24), linked, unsubstituted | 24 CDPglycerol + Diglucosyl-1,2 diisopentadecanoylglycerol → 24 CMP + Isopentadecanoyllipoteichoic acid (n=24), linked, unsubstituted | cytosol | 2.7.8.12 | - | -
rxn10296: anteisopentadecanoyl-lipoteichoic acid synthesis (n=24), linked, unsubstituted | 24 CDPglycerol + Diglucosyl-1,2 dianteisopentadecanoylglycerol → 24 CMP + Anteisopentadecanoyllipoteichoic acid (n=24), linked, unsubstituted | cytosol | 2.7.8.12 | - | -
rxn10297: isohexadecanoyl-lipoteichoic acid synthesis (n=24), linked, unsubstituted | 24 CDPglycerol + Diglucosyl-1,2 diisohexadecanoylglycerol → 24 CMP + Isohexadecanoyllipoteichoic acid (n=24), linked, unsubstituted | cytosol | 2.7.8.12 | - | -
rxn10404: fatty-acid--CoA ligase (Iso-C14:0) | ATP + CoA + H+ + fa1 → PPi + AMP + Iso-C14:0 CoA | cytosol | 6.2.1.3 | - | -
rxn10405: fatty-acid--CoA ligase (anteiso-C15:0) | ATP + CoA + H+ + fa4 → PPi + AMP + Anteiso-C15:0 CoA | cytosol | 6.2.1.3 | - | -
rxn10406: fatty-acid--CoA ligase (Iso-C15:0) | ATP + CoA + H+ + fa3 → PPi + AMP + Iso-C15:0 CoA | cytosol | 6.2.1.3 | - | -
rxn10407: fatty-acid--CoA ligase (Iso-C16:0) | ATP + CoA + H+ + fa6 → PPi + AMP + Iso-C16:0 CoA | cytosol | 6.2.1.3 | - | -
rxn10408: fatty-acid--CoA ligase (anteiso-C17:0) | ATP + CoA + H+ + fa12 → PPi + AMP + Anteiso-C17:0 CoA | cytosol | 6.2.1.3 | - | -
rxn10409: fatty-acid--CoA ligase (Iso-C17:0) | ATP + CoA + H+ + fa11 → PPi + AMP + Iso-C17:0 CoA | cytosol | 6.2.1.3 | - | -
rxn11548: S-Adenosyl-L-methionine:tRNA (guanine-N1-)-methyltransferase | S-Adenosyl-L-methionine + tRNA guanine → S-Adenosyl-homocysteine + H+ + tRNA containing N1-methylguanine | cytosol | 2.1.1.31 | - | -
rxn11550: S-Adenosyl-L-methionine:tRNA (guanine-N7-)-methyltransferase | S-Adenosyl-L-methionine + tRNA guanine → S-Adenosyl-homocysteine + tRNA containing N7-methylguanine | cytosol | 2.1.1.33 | - | -
rxn11575: GDPmannose:glucomannan 1,4-beta-D-mannosyltransferase | GDP-mannose + Glucomannan ⇌ GDP + Glucomannan longer by one mannose unit | cytosol | 2.4.1.32 | - | -
rxn12218: ferrochelatase | Fe2+ + Protoporphyrin ⇌ Heme + 2 H+ | cytosol | - | - | -
rxn13936: Peptidoglycan subunit synthesis | 2 Undecaprenyl-diphospho-N-acetylmuramoyl--N-acetylglucosamine-L-ala-D-glu-meso-2-6-diaminopimeloyl-D-ala-D-ala → 2 H+ + 2 Bactoprenyl diphosphate + two linked disacharide pentapeptide murein units (uncrosslinked, middle of chain) | cytosol | - | - | -
rxn14093: ATP:N-acetyl-D-hexosamine 1-phosphotransferase | ATP + N-Acetyl-D-hexosamine ⇌ ADP + N-Acetyl-alpha-D-hexosamine 1-phosphate | cytosol | 2.7.1.162 | - | -
rxn14132: [enzyme]-S-sulfanylcysteine:tRNA-uridine sulfurtransferase(ATP-hydrolysing) | ATP + tRNA uridine + C15812 ⇌ PPi + AMP + C15811 + tRNA containing s2U | cytosol | 2.8.1.4 | - | -
rxn03371: AMP,sulfite:(acceptor) oxidoreductase | AMP + Cytochrome c3+ + Selenite → 2 H+ + Cytochrome c2+ + Adenylylselenate | cytosol | 1.8.99.2 | - | -
rxn13994: AMP,sulfite:(acceptor) oxidoreductase | 2 Cytochrome c2+ + Adenylylselenate → AMP + 2 Cytochrome c3+ + Selenite | cytosol | 1.8.99.2 | - | -
rxn06181: ATP:[protein]-L-tyrosine O-phosphotransferase (receptor-type) | ATP + Protein tyrosine → ADP + Protein tyrosine phosphate | cytosol | 2.7.10.1, 2.7.10.2, 2.7.12.1, 2.7.12.2 | - | -
rxn06182: Protein-tyrosine-phosphate phosphohydrolase | H2O + Protein tyrosine phosphate → Phosphate + H+ + Protein tyrosine | cytosol | 3.1.3.48 | - | -
rxn07199: thiol-containing-reductant:hydroperoxide oxidoreductase | 2 RSH + ROOH ⇌ H2O + ROH + R-S-S-R | cytosol | 1.11.1.15 | - | -
rxn12013: thiol-containing-reductant:hydroperoxide oxidoreductase | H2O + Alcohol + R-S-S-R → 2 RSH + ROOH | cytosol | 1.11.1.15 | - | -